Lipid metabolism > fatty acid biosynthesis > fatty acid desaturation > trans-delta-3-hexadecenoic acid phosphatidylglycerol desaturase (FAD4)
Zea mays, MapMan bin assignment (PLAZA 5.0)

Identifier: 5.1.7.4
Parent bin: Lipid metabolism > fatty acid biosynthesis > fatty acid desaturation

Genes assigned to this bin (2):
- FAD4_0
- LOC103641109 (fatty acid desaturase 4, chloroplastic)
